One subsystem of 2758443.3 (emmamglass/ProbioticsAndWomensHealth), a genome-scale metabolic model of Mixta mediterraneensis: 8 reactions and 7 genes.
The model file names no subsystems; reactions are grouped by the subsystem or pathway that their identifiers have in BiGG, VMH, KEGG or MetaCyc, so a group may be only a fragment of its pathway.
The model names genes by KEGG entries, such as pey:EE896_05945. These are probably homologs, not this organism's own genes.

1. trans-2-Methyl-5-isopropylhexa-2,5-dienoyl-CoA hydro-lyase, EC 4.2.1.17
   trans-2-Methyl-5-isopropylhexa-2,5-dienoyl-CoA + H2O <-> 3-Hydroxy-2,6-dimethyl-5-methylene-heptanoyl-CoA  (cytosol)
   Genes: pey:EE896_05945 or pva:Pvag_3442

2. cis-2-Methyl-5-isopropylhexa-2,5-dienoyl-CoA hydro-lyase, EC 4.2.1.17
   cis-2-Methyl-5-isopropylhexa-2,5-dienoyl-CoA + H2O <-> 3-Hydroxy-2,6-dimethyl-5-methylene-heptanoyl-CoA  (cytosol)
   Genes: pey:EE896_05945 or pva:Pvag_3442

3. limonene,NADPH:oxygen oxidoreductase, EC 1.14.13.107
   (+)-Limonene + NADPH + O2 + H+ -> Limonene oxide + H2O + NADP  (cytosol)
   Genes: spkc:KC8_08220 or amyb:BKN51_26440

4. (S)-limonene,NADH:oxygen oxidoreductase, EC 1.14.13.107
   Limonene + NADH + O2 + H+ -> (4S)-Limonene-1,2-epoxide + H2O + NAD  (cytosol)
   Genes: spkc:KC8_08220 or amyb:BKN51_26440

5. Limonene 1,2-Monooxygenase, EC 1.14.13.107
   NADH + O2 + H+ + (+)-Limonene -> H2O + NAD + Limonene oxide  (cytosol)
   Genes: spkc:KC8_08220 or amyb:BKN51_26440

6. (S)-limonene,NADPH:oxygen oxidoreductase, EC 1.14.13.107
   NADPH + O2 + H+ + Limonene -> H2O + NADP + (4S)-Limonene-1,2-epoxide  (cytosol)
   Genes: spkc:KC8_08220 or amyb:BKN51_26440

7. 4-isopropenyl-7-methyloxepan-2-one lactonohydrolase, EC 3.1.1.83
   (4S,7R)-4-Isopropenyl-7-methyl-2-oxo-oxepanone + H2O -> (3S)-6-Hydroxy-3-isopropenyl-heptanoate + H+  (cytosol)
   Genes: kphy:AOZ06_24390 or lmoi:VV02_16325

8. Perillyl-alcohol:NAD+ oxidoreductase, EC 1.1.1.144
   Perillyl alcohol + NAD <-> Perillaldehyde + NADH + H+  (cytosol)
   Genes: ag:AAC25032

Subsystem: Limonene and pinene degradation